Organism: Oryza sativa ssp. indica
Source: MapMan bin assignment (PLAZA 5.0)

Genes assigned to this bin (1):
- OsR498G0714655400.01

MapMan bin: Cellular respiration > oxidative phosphorylation > NADH dehydrogenase complex > non-core modules > component NduFS4
Identifier: 2.4.1.4.3
Parent bin: Cellular respiration > oxidative phosphorylation > NADH dehydrogenase complex > non-core modules
